Glutathione metabolism in Komagataeibacter europaeus

Class: Sulfur metabolism. Proteins placed by automatic annotation (unreviewed entries).

Member: gamma-glutamyltransferase (EC 2.3.2.2); glutathione gamma-glutamate hydrolase (EC 3.4.19.13). Genes: ggt1 (KOEU_02200, A0A0M0ELY0)
  an N-terminal (5-L-glutamyl)-[peptide] + an alpha-amino acid = 5-L-glutamyl amino acid + an N-terminal L-alpha-aminoacyl-[peptide] [RHEA:23904]
  an S-substituted glutathione + H2O = an S-substituted L-cysteinylglycine + L-glutamate [RHEA:59468]
  glutathione + H2O = L-cysteinylglycine + L-glutamate [RHEA:28807]
Member: glutathione gamma-glutamate hydrolase (EC 3.4.19.13); gamma-glutamyltransferase (EC 2.3.2.2). Genes: ywrD2 (KOEU_35360, A0A0M0EDI8)
  an S-substituted glutathione + H2O = an S-substituted L-cysteinylglycine + L-glutamate [RHEA:59468]
  an N-terminal (5-L-glutamyl)-[peptide] + an alpha-amino acid = 5-L-glutamyl amino acid + an N-terminal L-alpha-aminoacyl-[peptide] [RHEA:23904]
  glutathione + H2O = L-cysteinylglycine + L-glutamate [RHEA:28807]
